Pathway: Degradation of flavonoids - Rhizobium tumorigenes
KEGG pathway rtu00946
Organism: Rhizobium tumorigenes (Prokaryotes > Bacteria > Alphaproteobacteria > Rhizobium)
The steps and any description are KEGG's general ones. This genome's genes are matched to them by orthology.
Class: Metabolism > Biosynthesis of other secondary metabolites

## Reactions
  Daidzin => Daidzein. Daidzin + H2O <=> Daidzein + beta-D-Glucose (R13051, EC 3.2.1.21). Catalysed by beta-glucosidase: PR017_19810; beta-glucosidase: PR017_12430.
  Genistin => Genistein. Genistin + H2O <=> Genistein + beta-D-Glucose (R13052, EC 3.2.1.21). Catalysed by beta-glucosidase: PR017_19810; beta-glucosidase: PR017_12430.
  Isoquercitrin => Quercetin. Isoquercitrin + H2O <=> Quercetin + beta-D-Glucose (R13065, EC 3.2.1.21). Catalysed by beta-glucosidase: PR017_19810; beta-glucosidase: PR017_12430.
  Naringenin 7-O-beta-D-glucoside => Naringenin. Naringenin 7-O-beta-D-glucoside + H2O <=> Naringenin + beta-D-Glucose (R13081, EC 3.2.1.21). Catalysed by beta-glucosidase: PR017_19810; beta-glucosidase: PR017_12430.
